SUMO2
Organism: Homo sapiens
Evidence: text mining, prediction, high-throughput screens or automatic expansion of pathway diagrams; not curated as such by hand
Identifier: P61956
Protein name: Small ubiquitin-related modifier 2

Text-mined or predicted regulation:
- SP1 (Transcription factor Sp1) induces transcription of SUMO2 [ExTRI; PMID 21965678]
- Transcription factors without a cited paper, each regulates transcription of SUMO2: CEBPA, E2F4, ETS1, FOS, FOXA1, FOXP1, GATA3, SPI1, TFAP2C [PAZAR, DoRothEA confidence D]; CTCF [ARACNe-GTEx, PAZAR, DoRothEA confidence D]; E2F5, SATB1, ZNF197, ZNF766 [ReMap, DoRothEA confidence D]